Organism: Phytophthora nicotianae P1569. Proteins placed by automatic annotation (unreviewed entries).

Sub-pathway: L-ornithine and urea from L-arginine
Step 1 of 1: arginase (EC 3.5.3.1). Genes: F443_15695 (V9EJC0)
  L-arginine + H2O = urea + L-ornithine [RHEA:20569]

Pathway: urea cycle (nitrogen metabolism) in Phytophthora nicotianae P1569.
